# Glycosaminoglycan biosynthesis - heparan sulfate / heparin - Colius striatus (speckled mousebird)
KEGG pathway csti00534
Organism: Colius striatus (speckled mousebird) (Eukaryotes > Animals > Birds > other Telluraves)
The steps and any description are KEGG's general ones. This genome's genes are matched to them by orthology.
Class: Metabolism > Glycan biosynthesis and metabolism

[Glycosaminoglycan biosynthesis, heparan sulfate backbone (module M00059, complete in this genome)]
(1) (Gal)2 (GlcA)1 (Xyl)1 (Ser)1 => (Gal)2 (GlcA)1 (GlcNAc)1 (Xyl)1 (Ser)1. UDP-N-acetyl-D-glucosamine + G00157 <=> UDP + G00162 (R05930, EC 2.4.1.223). Catalysed by alpha-1,4-N-acetylglucosaminyltransferase EXTL2: EXTL2 (104561776); alpha-1,4-N-acetylglucosaminyltransferase EXTL3: EXTL3 (104549396).
(2) (Gal)2 (GlcA)1 (GlcNAc)1 (Xyl)1 (Ser)1 => (Gal)2 (GlcA)2 (GlcNAc)1 (Xyl)1 (Ser)1. UDP-D-glucuronate + G00162 <=> UDP + G00163 (R05935, EC 2.4.1.225). Catalysed by glucuronyl/N-acetylglucosaminyl transferase EXT1: EXTL1 (104555699), EXT1 (104561130); glucuronyl/N-acetylglucosaminyl transferase EXT2: EXT2 (104550813).
(3) (Gal)2 (GlcA)2 (GlcNAc)1 (Xyl)1 (Ser)1 => (Gal)2 (GlcA)2 (GlcNAc)2 (Xyl)1 (Ser)1. UDP-N-acetyl-D-glucosamine + G00163 <=> UDP + G00164 (R05936, EC 2.4.1.224). Catalysed by alpha-1,4-N-acetylglucosaminyltransferase EXTL3: EXTL3.

[Glycosaminoglycan biosynthesis, linkage tetrasaccharide (module M00057, partly present)]
(1) [Protein]-L-serine => (Xyl)1 (Ser)1. UDP-D-xylose + [Protein]-L-serine <=> UDP + G00154 (R05925, EC 2.4.2.26). Catalysed by protein xylosyltransferase: XYLT2 (104554360), XYLT1 (104558369).
(2) (Xyl)1 (Ser)1 => (Gal)1 (Xyl)1 (Ser)1. UDP-D-galactose + G00154 <=> UDP + G00155 (R05926, EC 2.4.1.133). Catalysed by xylosylprotein 4-beta-galactosyltransferase: B4GALT7 (104555321).
(3) (Gal)1 (Xyl)1 (Ser)1 => (Gal)2 (Xyl)1 (Ser)1. UDP-D-galactose + G00155 <=> UDP + G00156 (R05927, EC 2.4.1.134). Catalysed by galactosylxylosylprotein 3-beta-galactosyltransferase: B3GALT6 (104562399).
(4) (Gal)2 (Xyl)1 (Ser)1 => (Gal)2 (GlcA)1 (Xyl)1 (Ser)1. Reaction R05928. No gene is listed for this step.

[Further reactions]
G00164 + UDP-D-glucuronate <=> G00165 + UDP (R10138, EC 2.4.1.225). Catalysed by glucuronyl/N-acetylglucosaminyl transferase EXT1: EXTL1, EXT1; glucuronyl/N-acetylglucosaminyl transferase EXT2: EXT2.
G00165 + UDP-N-acetyl-D-glucosamine <=> G13062 + UDP (R10139, EC 2.4.1.224). Catalysed by glucuronyl/N-acetylglucosaminyl transferase EXT1: EXTL1, EXT1; glucuronyl/N-acetylglucosaminyl transferase EXT2: EXT2.

[Other genes on the map]
NDST1 (104563918): bifunctional heparan sulfate N-deacetylase/N-sulfotransferase 1 [K02576; EC 3.5.1.-, 2.8.2.8]
NDST2 (104561806): bifunctional heparan sulfate N-deacetylase/N-sulfotransferase 2-like [K02577; EC 3.5.1.-, 2.8.2.8]
104554788: bifunctional heparan sulfate N-deacetylase/N-sulfotransferase 4 [K02579; EC 3.5.1.-, 2.8.2.8]
GLCE (104559768): D-glucuronyl C5-epimerase [K01793; EC 5.1.3.17]
HS2ST1 (104556397): heparan sulfate 2-O-sulfotransferase 1 [K02513; EC 2.8.2.-]
HS6ST1 (104561720): heparan-sulfate 6-O-sulfotransferase 1 [K02514; EC 2.8.2.-]
HS6ST3 (104554152): heparan-sulfate 6-O-sulfotransferase 3-like [K08103; EC 2.8.2.-]
104552251: heparan sulfate glucosamine 3-O-sulfotransferase 1-like [K01024; EC 2.8.2.23]
HS3ST1 (104552478): heparan sulfate glucosamine 3-O-sulfotransferase 1 [K01024; EC 2.8.2.23]
HS3ST5 (104558754): LOW QUALITY PROTEIN: heparan sulfate glucosamine 3-O-sulfotransferase 5 [K08104; EC 2.8.2.23]

[Modules complete in this genome]
Glycosaminoglycan biosynthesis, heparan sulfate backbone (M00059)
